L-proline degradation into L-glutamate in Granulibacter bethesdensis CGDNIH1

Class: Amino-acid degradation. Proteins placed by automatic annotation (unreviewed entries).

Sub-pathway: L-glutamate from L-proline
Step 2 of 2: L-glutamate gamma-semialdehyde dehydrogenase (EC 1.2.1.88); proline dehydrogenase (EC 1.5.5.2). Genes: GbCGDNIH1_0110 (Q0BVZ4)
  L-glutamate 5-semialdehyde + NAD(+) + H2O = L-glutamate + NADH + 2 H(+) [RHEA:30235]
  L-proline + a quinone = (S)-1-pyrroline-5-carboxylate + a quinol + H(+) [RHEA:23784]
